Organism: Avicennia marina
Source: MapMan bin assignment (PLAZA 5.0)

Genes assigned to this bin (1):
- MSTRG.16652

MapMan bin: Redox homeostasis > ascorbate-based redox regulation > ascorbate metabolism > L-galactose biosynthesis pathway > L-galactose dehydrogenase (GalDH)
Identifier: 10.5.6.1.7
Parent bin: Redox homeostasis > ascorbate-based redox regulation > ascorbate metabolism > L-galactose biosynthesis pathway
